Organism: Mus musculus (translated from human by orthology)
Evidence: text mining, prediction, high-throughput screens or automatic expansion of pathway diagrams; not curated as such by hand

Text-mined or predicted regulation:
- Transcription factors without a cited paper, each regulates transcription of [this gene product]: Ctcf, E2f1, Egr1, Fos, Znf263 [PAZAR, DoRothEA confidence D]; Gata3 [HOCOMOCO, JASPAR, PAZAR, DoRothEA confidence C]

Target: Zbtb9
Identifier: Q8CDC7
Protein name: Zinc finger and BTB domain-containing protein 9